Protoheme biosynthesis in Oryza rufipogon

Class: Porphyrin-containing compound metabolism. Proteins placed by automatic annotation (unreviewed entries).

Sub-pathway: protoheme from protoporphyrin-IX
Step 1 of 1: protoporphyrin ferrochelatase (EC 4.98.1.1). Genes: ORUFI05G14460 (A0A0E0PLC9), ORUFI09G04970 (A0A0E0QPC8)
  heme b + 2 H(+) = protoporphyrin IX + Fe(2+) [RHEA:22584]
